LPS core biosynthesis in Aspergillus arachidicola

Class: Bacterial outer membrane biogenesis. Proteins placed by automatic annotation (unreviewed entries).

Member: D-glycero-beta-D-manno-heptose 1-phosphate adenylyltransferase (EC 2.7.7.70). Genes: AARAC_009045 (A0A2G7FUM7)
  D-glycero-beta-D-manno-heptose 1-phosphate + ATP + H(+) = ADP-D-glycero-beta-D-manno-heptose + diphosphate [RHEA:27465]
